One subsystem of AGORA2 Shuttleworthia satelles DSM 14600, a genome-scale metabolic model of Shuttleworthia satelles DSM 14600, version 2.01: 149 reactions and 15 genes (part 2 of 2).

78. anteisoheptadecanoyl-CDPdiacylglycerolsn-glycerol-3-phosphate 3-phosphatidyltransferase, EC 2.7.8.5
   CDP-1,2-dianteisoheptadecanoylglycerol (14-methyl-hexadecanoyl, anteiso-C17) + Glycerol 3-phosphate => CMP + H+ + Phosphatidylglycerophosphate (14-methyl-hexadecanoyl, anteiso-C17)  (cytosol)
   Genes: GCWU000342_RS04990
   MetaNetX MNXR28717

79. anteisoheptadecanoyl-Phosphatidylglycerophosphate phosphohydrolase, EC 3.1.3.27
   H2O + Phosphatidylglycerophosphate (14-methyl-hexadecanoyl, anteiso-C17) => Phosphatidylglycerol (14-methyl-hexadecanoyl, anteiso-C17) + phosphate  (cytosol)
   Genes: GCWU000342_RS01895
   MetaNetX MNXR28723

80. anteisoheptadecanoyl-CDPdiacylglycerol-serine O-phosphatidyltransferase, EC 2.7.8.8
   CDP-1,2-dianteisoheptadecanoylglycerol (14-methyl-hexadecanoyl, anteiso-C17) + L-serine => CMP + H+ + Phosphatidylserine (14-methyl-hexadecanoyl, anteiso-C17)  (cytosol)
   MetaNetX MNXR28684

81. anteisoheptadecanoyl-phosphatidylserine decarboxylase, EC 4.1.1.65
   H+ + Phosphatidylserine (14-methyl-hexadecanoyl, anteiso-C17) => CO2 + Phosphatidylethanolamine (14-methyl-hexadecanoyl, anteiso-C17)  (cytosol)
   MetaNetX MNXR28690

82. anteisoheptadecanoyl-phosphatidic acid phosphatase, EC 3.1.3.4
   H2O + 1,2-dianteisoheptadecanoyl-sn-glycerol 3-phosphate (14-methyl-hexadecanoyl, anteiso-C17) => 1,2-Dianteisoheptadecanoyl-sn-glycerol + phosphate  (cytosol)
   MetaNetX MNXR28696

83. anteisoheptadecanoyl-UDP-glucosyltransferase (monoglucosyl)
   1,2-Dianteisoheptadecanoyl-sn-glycerol + UDPglucose <=> H+ + Monoglucosyl-1,2 dianteisoheptadecanoylglycerol + UDP  (cytosol)
   MetaNetX MNXR80529

84. anteisoheptadecanoyl-UDP-glucosyltransferase (diglucosyl)
   Monoglucosyl-1,2 dianteisoheptadecanoylglycerol + UDPglucose <=> Diglucosyl-1,2 dianteisoheptadecanoylglycerol + H+ + UDP  (cytosol)
   MetaNetX MNXR80520

85. isotetradecanoyl-glycerol-3-phosphate O-acyltransferase, EC 2.3.1.15
   Glycerol 3-phosphate + H+ + fa1coa,Iso-C14:0 CoA Isotetradecanoyl-CoA => 1-isotetradecanoyl-sn-glycerol 3-phosphate (12-methyl-tridecanoyl, iso-C14) + CoA  (cytosol)
   Genes: GCWU000342_RS04560 and GCWU000342_RS04440
   MetaNetX MNXR28664

86. isotetradecanoyl-1-acylglycerol-3-phosphate O-acyltransferase, EC 2.3.1.51
   1-isotetradecanoyl-sn-glycerol 3-phosphate (12-methyl-tridecanoyl, iso-C14) + fa1coa,Iso-C14:0 CoA Isotetradecanoyl-CoA => CoA + H+ + 1,2-diisotetradecanoyl-sn-glycerol 3-phosphate (12-methyl-tridecanoyl, iso-C14)  (cytosol)
   Genes: GCWU000342_RS07330
   MetaNetX MNXR28673

87. isotetradecanoyl-phosphatidate cytidylyltransferase, EC 2.7.7.41
   CTP + H+ + 1,2-diisotetradecanoyl-sn-glycerol 3-phosphate (12-methyl-tridecanoyl, iso-C14) => CDP-1,2-diisotetradecanoylglycerol (12-methyl-tridecanoyl, iso-C14) + Diphosphate  (cytosol)
   Genes: GCWU000342_RS05420
   MetaNetX MNXR80503

88. isotetradecanoyl-CDPdiacylglycerolsn-glycerol-3-phosphate 3-phosphatidyltransferase, EC 2.7.8.5
   CDP-1,2-diisotetradecanoylglycerol (12-methyl-tridecanoyl, iso-C14) + Glycerol 3-phosphate => CMP + H+ + Phosphatidylglycerophosphate (12-methyltridecanoyl, iso-C14)  (cytosol)
   Genes: GCWU000342_RS04990
   MetaNetX MNXR28718

89. isotetradecanoyl-Phosphatidylglycerophosphate phosphohydrolase, EC 3.1.3.27
   H2O + Phosphatidylglycerophosphate (12-methyltridecanoyl, iso-C14) => Phosphatidylglycerol (12-methyltridecanoyl, iso-C14) + phosphate  (cytosol)
   Genes: GCWU000342_RS01895
   MetaNetX MNXR28724

90. isopentadecanoyl-glycerol-3-phosphate O-acyltransferase, EC 2.3.1.15
   Glycerol 3-phosphate + H+ + fa3coa,Iso-C15:0 CoA Isopentadecanoyl-CoA => 1-isopentadecanoyl-sn-glycerol 3-phosphate (13-methyl-tetradecanoyl, iso-C15) + CoA  (cytosol)
   Genes: GCWU000342_RS04440 and GCWU000342_RS04560
   MetaNetX MNXR28665

91. isopentadecanoyl-1-acylglycerol-3-phosphate O-acyltransferase, EC 2.3.1.51
   1-isopentadecanoyl-sn-glycerol 3-phosphate (13-methyl-tetradecanoyl, iso-C15) + fa3coa,Iso-C15:0 CoA Isopentadecanoyl-CoA => CoA + H+ + 1,2-diisopentadecanoyl-sn-glycerol 3-phosphate (13-methyl-tetradecanoyl, iso-C15)  (cytosol)
   Genes: GCWU000342_RS07330
   MetaNetX MNXR28674

92. isopentadecanoyl-phosphatidate cytidylyltransferase, EC 2.7.7.41
   CTP + H+ + 1,2-diisopentadecanoyl-sn-glycerol 3-phosphate (13-methyl-tetradecanoyl, iso-C15) => CDP-1,2-diisopentadecanoylglycerol (13-methyl-tetradecanoyl, iso-C15) + Diphosphate  (cytosol)
   Genes: GCWU000342_RS05420
   MetaNetX MNXR80504

93. isopentadecanoyl-CDPdiacylglycerolsn-glycerol-3-phosphate 3-phosphatidyltransferase, EC 2.7.8.5
   CDP-1,2-diisopentadecanoylglycerol (13-methyl-tetradecanoyl, iso-C15) + Glycerol 3-phosphate => CMP + H+ + Phosphatidylglycerophosphate (13-methyltetradecanoyl, iso-C15)  (cytosol)
   Genes: GCWU000342_RS04990
   MetaNetX MNXR28719

94. isopentadecanoyl-Phosphatidylglycerophosphate phosphohydrolase, EC 3.1.3.27
   H2O + Phosphatidylglycerophosphate (13-methyltetradecanoyl, iso-C15) => Phosphatidylglycerol (13-methyltetradecanoyl, iso-C15) + phosphate  (cytosol)
   Genes: GCWU000342_RS01895
   MetaNetX MNXR28725

95. isohexadecanoyl-glycerol-3-phosphate O-acyltransferase, EC 2.3.1.15
   Glycerol 3-phosphate + H+ + fa6coa,Iso-C16:0 CoA Isohexadecanoyl-CoA => 1-isohexadecanoyl-sn-glycerol 3-phosphate (14-methyl-pentadecanoyl, iso-C16) + CoA  (cytosol)
   Genes: GCWU000342_RS04560 and GCWU000342_RS04440
   MetaNetX MNXR28667

96. isohexadecanoyl-1-acylglycerol-3-phosphate O-acyltransferase, EC 2.3.1.51
   1-isohexadecanoyl-sn-glycerol 3-phosphate (14-methyl-pentadecanoyl, iso-C16) + fa6coa,Iso-C16:0 CoA Isohexadecanoyl-CoA => CoA + H+ + 1,2-diisohexadecanoyl-sn-glycerol 3-phosphate (14-methyl-pentadecanoyl, iso-C16)  (cytosol)
   Genes: GCWU000342_RS07330
   MetaNetX MNXR28676

97. isohexadecanoyl-phosphatidate cytidylyltransferase, EC 2.7.7.41
   CTP + H+ + 1,2-diisohexadecanoyl-sn-glycerol 3-phosphate (14-methyl-pentadecanoyl, iso-C16) => CDP-1,2-diisohexadecanoylglycerol (14-methyl-pentadecanoyl, iso-C16) + Diphosphate  (cytosol)
   Genes: GCWU000342_RS05420
   MetaNetX MNXR80506

98. isohexadecanoyl-CDPdiacylglycerolsn-glycerol-3-phosphate 3-phosphatidyltransferase, EC 2.7.8.5
   CDP-1,2-diisohexadecanoylglycerol (14-methyl-pentadecanoyl, iso-C16) + Glycerol 3-phosphate => CMP + H+ + Phosphatidylglycerophosphate (14-methylpentadecanoyl, iso-C16)  (cytosol)
   Genes: GCWU000342_RS04990
   MetaNetX MNXR28721

99. isohexadecanoyl-Phosphatidylglycerophosphate phosphohydrolase, EC 3.1.3.27
   H2O + Phosphatidylglycerophosphate (14-methylpentadecanoyl, iso-C16) => Phosphatidylglycerol (14-methylpentadecanoyl, iso-C16) + phosphate  (cytosol)
   Genes: GCWU000342_RS01895
   MetaNetX MNXR28727

100. isoheptadecanoyl-glycerol-3-phosphate O-acyltransferase, EC 2.3.1.15
   Glycerol 3-phosphate + fa11coa, Iso-C17:0 CoA Isoheptadecanoyl-CoA => 1-isoheptadecanoyl-sn-glycerol 3-phosphate (15-methyl-hexadecanoyl, iso-C17) + CoA  (cytosol)
   Genes: GCWU000342_RS04560 and GCWU000342_RS04440
   MetaNetX MNXR28662

101. isoheptadecanoyl-1-acylglycerol-3-phosphate O-acyltransferase, EC 2.3.1.51
   1-isoheptadecanoyl-sn-glycerol 3-phosphate (15-methyl-hexadecanoyl, iso-C17) + fa11coa, Iso-C17:0 CoA Isoheptadecanoyl-CoA => CoA + 1,2-diisoheptadecanoyl-sn-glycerol 3-phosphate (15-methyl-hexadecanoyl, iso-C17)  (cytosol)
   Genes: GCWU000342_RS07330
   MetaNetX MNXR28672

102. isoheptadecanoyl-phosphatidate cytidylyltransferase, EC 2.7.7.41
   CTP + H+ + 1,2-diisoheptadecanoyl-sn-glycerol 3-phosphate (15-methyl-hexadecanoyl, iso-C17) => CDP-1,2-diisoheptadecanoylglycerol (15-methyl-hexadecanoyl, iso-C17) + Diphosphate  (cytosol)
   Genes: GCWU000342_RS05420
   MetaNetX MNXR80501

103. isoheptadecanoyl-CDPdiacylglycerolsn-glycerol-3-phosphate 3-phosphatidyltransferase, EC 2.7.8.5
   CDP-1,2-diisoheptadecanoylglycerol (15-methyl-hexadecanoyl, iso-C17) + Glycerol 3-phosphate => CMP + H+ + Phosphatidylglycerophosphate (15-methyl-hexadecanoyl, iso-C17)  (cytosol)
   Genes: GCWU000342_RS04990
   MetaNetX MNXR28716

104. isoheptadecanoyl-Phosphatidylglycerophosphate phosphohydrolase, EC 3.1.3.27
   H2O + Phosphatidylglycerophosphate (15-methyl-hexadecanoyl, iso-C17) => Phosphatidylglycerol (15-methyl-hexadecanoyl, iso-C17) + phosphate  (cytosol)
   Genes: GCWU000342_RS01895
   MetaNetX MNXR28722

105. isoheptadecanoyl-CDPdiacylglycerol-serine O-phosphatidyltransferase, EC 2.7.8.8
   CDP-1,2-diisoheptadecanoylglycerol (15-methyl-hexadecanoyl, iso-C17) + L-serine => CMP + H+ + Phosphatidylserine (15-methyl-hexadecanoyl, iso-C17)  (cytosol)
   MetaNetX MNXR28683

106. isoheptadecanoyl-phosphatidylserine decarboxylase, EC 4.1.1.65
   H+ + Phosphatidylserine (15-methyl-hexadecanoyl, iso-C17) => CO2 + Phosphatidylethanolamine (15-methyl-hexadecanoyl, iso-C17)  (cytosol)
   MetaNetX MNXR28689

107. isoheptadecanoyl-phosphatidic acid phosphatase, EC 3.1.3.4
   H2O + 1,2-diisoheptadecanoyl-sn-glycerol 3-phosphate (15-methyl-hexadecanoyl, iso-C17) => 1,2-Diisoheptadecanoyl-sn-glycerol + phosphate  (cytosol)
   MetaNetX MNXR28695

108. glycerol-3-phosphate cytidylyltransferase, EC 2.7.7.39
   CTP + Glycerol 3-phosphate + H+ => CDPglycerol + Diphosphate  (cytosol)
   MetaNetX MNXR99874

109. Glycerol-3-Phosphate Dehydrogenase (NAD), EC 1.1.1.94
   Glycerol 3-phosphate + NAD+ <=> Dihydroxyacetone phosphate + H+ + NADH  (cytosol)
   Genes: GCWU000342_RS04565
   MetaNetX MNXR2438

110. glycerol-3-phosphate dehydrogenase (NADP), EC 1.1.1.94
   Glycerol 3-phosphate + NADP+ => Dihydroxyacetone phosphate + H+ + NADPH  (cytosol)
   Genes: GCWU000342_RS04565
   Rhea 11099; KEGG R00844; MetaNetX MNXR99877

111. diacylglycerol kinase (n-C18:0), EC 2.7.1.107
   1,2-Diacyl-sn-glycerol (dioctadecanoyl, n-C18:0) + ATP => ADP + H+ + 1,2-dioctadecanoyl-sn-glycerol 3-phosphate  (cytosol)
   MetaNetX MNXR94183

112. Glycerophosphodiester Phosphodiesterase (Glycerophosphocholine), EC 3.1.4.2, 3.1.4.46
   sn-Glycero-3-phosphocholine + H2O => Choline + Glycerol 3-phosphate + H+  (cytosol)
   Genes: GCWU000342_RS03760
   Rhea 16064; KEGG R01030; MetaNetX MNXR100410

113. Lysophospholipase L1 (2-acylglycerophosphoethanolamine, n-C12:0), EC 3.1.1.5
   1-Acyl-sn-glycero-3-phosphoethanolamine (n-C12:0) + H2O => laurate + sn-Glycero-3-phosphoethanolamine + H+  (cytosol)
   Genes: GCWU000342_RS05805 or GCWU000342_RS03755
   MetaNetX MNXR94194

114. Glycerophosphodiester phosphodiesterase (Glycerophosphoethanolamine), EC 3.1.4.46
   sn-Glycero-3-phosphoethanolamine + H2O => Ethanolamine + Glycerol 3-phosphate + H+  (cytosol)
   Genes: GCWU000342_RS03760
   MetaNetX MNXR2803

115. Lysophospholipase L1 (2-acylglycerophosphoethanolamine, n-C14:0), EC 3.1.1.5
   1-Acyl-sn-glycero-3-phosphoethanolamine (n-C14:0) + H2O => sn-Glycero-3-phosphoethanolamine + H+ + tetradecanoate (n-C14:0)  (cytosol)
   Genes: GCWU000342_RS05805 or GCWU000342_RS03755
   MetaNetX MNXR3277

116. Lysophospholipase L1 (2-acylglycerophosphoethanolamine, n-C14:1), EC 3.1.1.5
   1-Acyl-sn-glycero-3-phosphoethanolamine (n-C14:1) + H2O => sn-Glycero-3-phosphoethanolamine + H+ + tetradecenoate (n-C14:1)  (cytosol)
   Genes: GCWU000342_RS05805 or GCWU000342_RS03755
   MetaNetX MNXR94195

117. Lysophospholipase L1 (2-acylglycerophosphoethanolamine, n-C16:0), EC 3.1.1.5
   1-Acyl-sn-glycero-3-phosphoethanolamine (n-C16:0) + H2O => sn-Glycero-3-phosphoethanolamine + H+ + Hexadecanoate (n-C16:0)  (cytosol)
   Genes: GCWU000342_RS05805 or GCWU000342_RS03755
   MetaNetX MNXR3279

118. Lysophospholipase L1 (2-acylglycerophosphoethanolamine, n-C16:1), EC 3.1.1.5
   1-Acyl-sn-glycero-3-phosphoethanolamine (n-C16:1) + H2O => sn-Glycero-3-phosphoethanolamine + H+ + Hexadecenoate (n-C16:1)  (cytosol)
   Genes: GCWU000342_RS05805 or GCWU000342_RS03755
   MetaNetX MNXR94196

119. Lysophospholipase L1 (2-acylglycerophosphoethanolamine, n-C18:0), EC 3.1.1.5
   1-Acyl-sn-glycero-3-phosphoethanolamine (n-C18:0) + H2O => sn-Glycero-3-phosphoethanolamine + H+ + octadecanoate (n-C18:0)  (cytosol)
   Genes: GCWU000342_RS05805 or GCWU000342_RS03755
   MetaNetX MNXR80382

120. Lysophospholipase L1 (2-acylglycerophosphoethanolamine, n-C18:1), EC 3.1.1.5
   1-Acyl-sn-glycero-3-phosphoethanolamine (n-C18:1) + H2O => sn-Glycero-3-phosphoethanolamine + H+ + octadecenoate (n-C18:1)  (cytosol)
   Genes: GCWU000342_RS05805 or GCWU000342_RS03755
   MetaNetX MNXR80383

121. Lysophospholipase L1 (2-acylglycerophosphoglycerol, n-C12:0), EC 3.1.1.5
   1-Acyl-sn-glycero-3-phosphoglycerol (n-C12:0) + H2O => laurate + Glycerophosphoglycerol + H+  (cytosol)
   Genes: GCWU000342_RS05805 or GCWU000342_RS03755
   MetaNetX MNXR94197

122. Glycerophosphodiester phosphodiesterase (Glycerophosphoglycerol), EC 3.1.4.46
   Glycerophosphoglycerol + H2O => Glycerol 3-phosphate + Glycerol + H+  (cytosol)
   Genes: GCWU000342_RS03760
   MetaNetX MNXR69183

123. Lysophospholipase L1 (2-acylglycerophosphoglycerol, n-C14:0), EC 3.1.1.5
   1-Acyl-sn-glycero-3-phosphoglycerol (n-C14:0) + H2O => Glycerophosphoglycerol + H+ + tetradecanoate (n-C14:0)  (cytosol)
   Genes: GCWU000342_RS05805 or GCWU000342_RS03755
   MetaNetX MNXR94198

124. Lysophospholipase L1 (2-acylglycerophosphoglycerol, n-C14:1), EC 3.1.1.5
   1-Acyl-sn-glycero-3-phosphoglycerol (n-C14:1) + H2O => Glycerophosphoglycerol + H+ + tetradecenoate (n-C14:1)  (cytosol)
   Genes: GCWU000342_RS05805 or GCWU000342_RS03755
   MetaNetX MNXR94199

125. Lysophospholipase L1 (2-acylglycerophosphoglycerol, n-C16:0), EC 3.1.1.5
   1-Acyl-sn-glycero-3-phosphoglycerol (n-C16:0) + H2O => Glycerophosphoglycerol + H+ + Hexadecanoate (n-C16:0)  (cytosol)
   Genes: GCWU000342_RS05805 or GCWU000342_RS03755
   MetaNetX MNXR94200

126. Lysophospholipase L1 (2-acylglycerophosphoglycerol, n-C16:1), EC 3.1.1.5
   1-Acyl-sn-glycero-3-phosphoglycerol (n-C16:1) + H2O => Glycerophosphoglycerol + H+ + Hexadecenoate (n-C16:1)  (cytosol)
   Genes: GCWU000342_RS05805 or GCWU000342_RS03755
   MetaNetX MNXR94201

127. Lysophospholipase L1 (2-acylglycerophosphoglycerol, n-C18:0), EC 3.1.1.5
   1-Acyl-sn-glycero-3-phosphoglycerol (n-C18:0) + H2O => Glycerophosphoglycerol + H+ + octadecanoate (n-C18:0)  (cytosol)
   Genes: GCWU000342_RS05805 or GCWU000342_RS03755
   MetaNetX MNXR94202

128. Lysophospholipase L1 (2-acylglycerophosphoglycerol, n-C18:1), EC 3.1.1.5
   1-Acyl-sn-glycero-3-phosphoglycerol (n-C18:1) + H2O => Glycerophosphoglycerol + H+ + octadecenoate (n-C18:1)  (cytosol)
   Genes: GCWU000342_RS05805 or GCWU000342_RS03755
   MetaNetX MNXR69346

129. Lysophospholipase L2 (2-acylglycerophosphotidate, n-C12:0), EC 3.1.1.5
   2-dodecanoyl-sn-glycerol 3-phosphate + H2O => laurate + Glycerol 3-phosphate + 2 H+  (cytosol)
   Genes: GCWU000342_RS05805 or GCWU000342_RS03755
   MetaNetX MNXR69347

130. Lysophospholipase L2 (2-acylglycerophosphotidate, n-C14:0), EC 3.1.1.5
   2-tetradecanoyl-sn-glycerol 3-phosphate + H2O => Glycerol 3-phosphate + 2 H+ + tetradecanoate (n-C14:0)  (cytosol)
   Genes: GCWU000342_RS05805 or GCWU000342_RS03755
   MetaNetX MNXR69348

131. Lysophospholipase L2 (2-acylglycerophosphotidate, n-C14:1), EC 3.1.1.5
   2-tetradec-7-enoyl-sn-glycerol 3-phosphate + H2O => Glycerol 3-phosphate + 2 H+ + tetradecenoate (n-C14:1)  (cytosol)
   Genes: GCWU000342_RS05805 or GCWU000342_RS03755
   MetaNetX MNXR69349

132. Lysophospholipase L2 (2-acylglycerophosphotidate, n-C16:0), EC 3.1.1.5
   2-hexadecanoyl-sn-glycerol 3-phosphate + H2O => Glycerol 3-phosphate + 2 H+ + Hexadecanoate (n-C16:0)  (cytosol)
   Genes: GCWU000342_RS05805 or GCWU000342_RS03755
   MetaNetX MNXR83224

133. Lysophospholipase L2 (2-acylglycerophosphotidate, n-C16:1), EC 3.1.1.5
   2-hexadec-9-enoyl-sn-glycerol 3-phosphate + H2O => Glycerol 3-phosphate + 2 H+ + Hexadecenoate (n-C16:1)  (cytosol)
   Genes: GCWU000342_RS05805 or GCWU000342_RS03755
   MetaNetX MNXR80385

134. Lysophospholipase L2 (2-acylglycerophosphotidate, n-C18:0), EC 3.1.1.5
   2-octadecanoyl-sn-glycerol 3-phosphate + H2O => Glycerol 3-phosphate + 2 H+ + octadecanoate (n-C18:0)  (cytosol)
   Genes: GCWU000342_RS05805 or GCWU000342_RS03755
   MetaNetX MNXR83225

135. Lysophospholipase L2 (2-acylglycerophosphotidate, n-C18:1), EC 3.1.1.5
   2-octadec-11-enoyl-sn-glycerol 3-phosphate + H2O => Glycerol 3-phosphate + 2 H+ + octadecenoate (n-C18:1)  (cytosol)
   Genes: GCWU000342_RS05805 or GCWU000342_RS03755
   MetaNetX MNXR69352

136. Lysophospholipase L2 (2-acylglycerophosphoethanolamine, n-C12:0), EC 3.1.1.5
   2-Acyl-sn-glycero-3-phosphoethanolamine (n-C12:0) + H2O => laurate + sn-Glycero-3-phosphoethanolamine + H+  (cytosol)
   Genes: GCWU000342_RS05805 or GCWU000342_RS03755
   MetaNetX MNXR94217

137. Lysophospholipase L2 (2-acylglycerophosphoethanolamine, n-C14:0), EC 3.1.1.5
   2-Acyl-sn-glycero-3-phosphoethanolamine (n-C14:0) + H2O => sn-Glycero-3-phosphoethanolamine + H+ + tetradecanoate (n-C14:0)  (cytosol)
   Genes: GCWU000342_RS05805 or GCWU000342_RS03755
   MetaNetX MNXR3312

138. Lysophospholipase L2 (2-acylglycerophosphoethanolamine, n-C14:1), EC 3.1.1.5
   2-Acyl-sn-glycero-3-phosphoethanolamine (n-C14:1) + H2O => sn-Glycero-3-phosphoethanolamine + H+ + tetradecenoate (n-C14:1)  (cytosol)
   Genes: GCWU000342_RS05805 or GCWU000342_RS03755
   MetaNetX MNXR94218

139. Lysophospholipase L2 (2-acylglycerophosphoethanolamine, n-C16:0), EC 3.1.1.5
   2-Acyl-sn-glycero-3-phosphoethanolamine (n-C16:0) + H2O => sn-Glycero-3-phosphoethanolamine + H+ + Hexadecanoate (n-C16:0)  (cytosol)
   Genes: GCWU000342_RS05805 or GCWU000342_RS03755
   MetaNetX MNXR69370

140. Lysophospholipase L2 (2-acylglycerophosphoethanolamine, n-C16:1), EC 3.1.1.5
   2-Acyl-sn-glycero-3-phosphoethanolamine (n-C16:1) + H2O => sn-Glycero-3-phosphoethanolamine + H+ + Hexadecenoate (n-C16:1)  (cytosol)
   Genes: GCWU000342_RS05805 or GCWU000342_RS03755
   MetaNetX MNXR94219

141. Lysophospholipase L2 (2-acylglycerophosphoethanolamine, n-C18:0), EC 3.1.1.5
   2-Acyl-sn-glycero-3-phosphoethanolamine (n-C18:0) + H2O => sn-Glycero-3-phosphoethanolamine + H+ + octadecanoate (n-C18:0)  (cytosol)
   Genes: GCWU000342_RS05805 or GCWU000342_RS03755
   MetaNetX MNXR69371

142. Lysophospholipase L2 (2-acylglycerophosphoethanolamine, n-C18:1), EC 3.1.1.5
   2-Acyl-sn-glycero-3-phosphoethanolamine (n-C18:1) + H2O => sn-Glycero-3-phosphoethanolamine + H+ + octadecenoate (n-C18:1)  (cytosol)
   Genes: GCWU000342_RS05805 or GCWU000342_RS03755
   MetaNetX MNXR94220

143. Lysophospholipase L2 (2-acylglycerophosphoglycerol, n-C12:0), EC 3.1.1.5
   2-Acyl-sn-glycero-3-phosphoglycerol (n-C12:0) + H2O => laurate + Glycerophosphoglycerol + H+  (cytosol)
   Genes: GCWU000342_RS05805 or GCWU000342_RS03755
   MetaNetX MNXR94221

144. Lysophospholipase L2 (2-acylglycerophosphoglycerol, n-C14:0), EC 3.1.1.5
   2-Acyl-sn-glycero-3-phosphoglycerol (n-C14:0) + H2O => Glycerophosphoglycerol + H+ + tetradecanoate (n-C14:0)  (cytosol)
   Genes: GCWU000342_RS05805 or GCWU000342_RS03755
   MetaNetX MNXR94222

145. Lysophospholipase L2 (2-acylglycerophosphoglycerol, n-C14:1), EC 3.1.1.5
   2-Acyl-sn-glycero-3-phosphoglycerol (n-C14:1) + H2O => Glycerophosphoglycerol + H+ + tetradecenoate (n-C14:1)  (cytosol)
   Genes: GCWU000342_RS05805 or GCWU000342_RS03755
   MetaNetX MNXR94223

146. Lysophospholipase L2 (2-acylglycerophosphoglycerol, n-C16:0), EC 3.1.1.5
   2-Acyl-sn-glycero-3-phosphoglycerol (n-C16:0) + H2O => Glycerophosphoglycerol + H+ + Hexadecanoate (n-C16:0)  (cytosol)
   Genes: GCWU000342_RS05805 or GCWU000342_RS03755
   MetaNetX MNXR94224

147. Lysophospholipase L2 (2-acylglycerophosphoglycerol, n-C16:1), EC 3.1.1.5
   2-Acyl-sn-glycero-3-phosphoglycerol (n-C16:1) + H2O => Glycerophosphoglycerol + H+ + Hexadecenoate (n-C16:1)  (cytosol)
   Genes: GCWU000342_RS05805 or GCWU000342_RS03755
   MetaNetX MNXR94225

148. Lysophospholipase L2 (2-acylglycerophosphoglycerol, n-C18:0), EC 3.1.1.5
   2-Acyl-sn-glycero-3-phosphoglycerol (n-C18:0) + H2O => Glycerophosphoglycerol + H+ + octadecanoate (n-C18:0)  (cytosol)
   Genes: GCWU000342_RS05805 or GCWU000342_RS03755
   MetaNetX MNXR94226

149. Lysophospholipase L2 (2-acylglycerophosphoglycerol, n-C18:1), EC 3.1.1.5
   2-Acyl-sn-glycero-3-phosphoglycerol (n-C18:1) + H2O => Glycerophosphoglycerol + H+ + octadecenoate (n-C18:1)  (cytosol)
   Genes: GCWU000342_RS05805 or GCWU000342_RS03755
   MetaNetX MNXR94227

Subsystem: Glycerophospholipid metabolism